Organism: Varroa destructor. Proteins placed by automatic annotation (unreviewed entries).

Member: 2-methoxy-6-polyprenyl-1,4-benzoquinol methylase (EC 2.1.1.201). Genes: LOC111250536 (A0A7M7K7X1)
  a 2-methoxy-6-(all-trans-polyprenyl)benzene-1,4-diol + S-adenosyl-L-methionine = a 5-methoxy-2-methyl-3-(all-trans-polyprenyl)benzene-1,4-diol + S-adenosyl-L-homocysteine + H(+) [RHEA:28286]
Member: 3-demethylubiquinol 3-O-methyltransferase (EC 2.1.1.64); polyprenyldihydroxybenzoate methyltransferase (EC 2.1.1.114). Genes: LOC111247877 (A0A7M7JP51)
  a 3-demethylubiquinol + S-adenosyl-L-methionine = a ubiquinol + S-adenosyl-L-homocysteine + H(+) [RHEA:44380]
  a 3-demethylubiquinone + S-adenosyl-L-methionine = a ubiquinone + S-adenosyl-L-homocysteine [RHEA:81215]
  a 3,4-dihydroxy-5-(all-trans-polyprenyl)benzoate + S-adenosyl-L-methionine = a 4-hydroxy-3-methoxy-5-(all-trans-polyprenyl)benzoate + S-adenosyl-L-homocysteine + H(+) [RHEA:44452]
Member: 4-hydroxybenzoate polyprenyltransferase (EC 2.5.1.39). Genes: LOC111252737 (A0A7M7KJQ8)
  an all-trans-polyprenyl diphosphate + 4-hydroxybenzoate = a 4-hydroxy-3-(all-trans-polyprenyl)benzoate + diphosphate [RHEA:44504]
  all-trans-decaprenyl diphosphate + 4-hydroxybenzoate = 4-hydroxy-3-(all-trans-decaprenyl)benzoate + diphosphate [RHEA:44564]
  all-trans-nonaprenyl diphosphate + 4-hydroxybenzoate = 4-hydroxy-3-(all-trans-nonaprenyl)benzoate + diphosphate [RHEA:17709]
Member: 3-demethoxyubiquinol 3-hydroxylase (EC 1.14.99.60). Genes: LOC111243970 (A0A7M7J384)
  a 5-methoxy-2-methyl-3-(all-trans-polyprenyl)benzene-1,4-diol + AH2 + O2 = a 3-demethylubiquinol + A + H2O [RHEA:50908]
Member: 4-hydroxy-3-methoxy-5-polyprenylbenzoate decarboxylase (EC 4.1.1.130). Genes: LOC111253665 (A0A7M7KMW1)
  a 4-hydroxy-3-methoxy-5-(all-trans-polyprenyl)benzoate + H(+) = a 2-methoxy-6-(all-trans-polyprenyl)phenol + CO2 [RHEA:81179]
Other members. Genes: LOC111255122 (A0A7M7KV91)

Pathway: ubiquinone biosynthesis (cofactor biosynthesis) in Varroa destructor.
